# Protein modification > phosphorylation > TKL protein kinase superfamily > receptor-like protein kinase (RLCK-XI)

Organism: Cucumis sativus L.
Source: MapMan bin assignment (PLAZA 5.0)

Genes assigned to this bin (3):
- CsaV3_3G016550
- CsaV3_6G006050
- CsaV3_7G031870

Identifier: 18.4.1.41
Parent bin: Protein modification > phosphorylation > TKL protein kinase superfamily
